Pathway: Spliceosome - Leptosomus discolor (cuckoo roller)
KEGG pathway ldi03040
Organism: Leptosomus discolor (cuckoo roller) (Eukaryotes > Animals > Birds > other Telluraves)
Projected from a reference pathway through KEGG orthologs, so not all of it need apply to this organism.
Class: Genetic Information Processing > Transcription

After transcription, eukaryotic mRNA precursors contain protein-coding exons and noncoding introns. In the following splicing, introns are excised and exons are joined by a macromolecular complex, the spliceosome. The standard spliceosome is made up of five small nuclear ribonucleoproteins (snRNPs), U1, U2, U4, U5, and U6 snRNPs, and several spliceosome-associated proteins (SAPs). Spliceosomes are not a simple stable complex, but a dynamic family of particles that assemble on the mRNA precursor and help fold it into a conformation that allows transesterification to proceed. Various spliceosome forms (e.g. A-, B- and C-complexes) have been identified.

## Genes
DDX46 (104340402): probable ATP-dependent RNA helicase DDX46 [K12811; EC 5.6.2.7]
DHX38 (104355042): pre-mRNA-splicing factor ATP-dependent RNA helicase PRP16 [K12815; EC 5.6.2.6]
CDC40 (104340490): pre-mRNA-processing factor 17 [K12816]
PRPF18 (104353199): pre-mRNA-splicing factor 18 [K12817]
DHX8 (104341908): ATP-dependent RNA helicase DHX8 [K12818; EC 5.6.2.6]
SLU7 (104350191): pre-mRNA-splicing factor SLU7 [K12819]
SNRPB (104341461): small nuclear ribonucleoprotein-associated protein B' [K11086]
SNRPD1 (104341729): small nuclear ribonucleoprotein Sm D1 isoform X1 [K11087]
SNRPD3 (104341714): small nuclear ribonucleoprotein Sm D3 [K11088]
SNRPF (104344763): small nuclear ribonucleoprotein F [K11098]
SNRPG (104344970): small nuclear ribonucleoprotein G [K11099]
SNRPC (104341110): U1 small nuclear ribonucleoprotein C [K11095]
RBM25 (104344680): RNA-binding protein 25 isoform X1 [K12822]
DDX5 (104340365): probable ATP-dependent RNA helicase DDX5 [K12823; EC 5.6.2.7]
TCERG1 (104345309): LOW QUALITY PROTEIN: transcription elongation regulator 1 [K12824]
SNRPA1 (104339878): U2 small nuclear ribonucleoprotein A' [K11092]
SNRPB2 (104354192): U2 small nuclear ribonucleoprotein B'' [K11094]
SF3A1 (104347083): splicing factor 3A subunit 1 [K12825]
SF3A2 (104351264): splicing factor 3A subunit 2 [K12826]
SF3A3 (104353390): splicing factor 3A subunit 3 [K12827]
SF3B1 (104347179): splicing factor 3B subunit 1 [K12828]
SF3B3 (104346409): splicing factor 3B subunit 3 [K12830]
SF3B6 (104352557): splicing factor 3B subunit 6 [K12833]
PHF5A (104345710): PHD finger-like domain-containing protein 5A [K12834]
DDX42 (104342408): ATP-dependent RNA helicase DDX42 [K12835; EC 5.6.2.7]
U2AF1 (104341524): splicing factor U2AF 35 kDa subunit isoform X1 [K12836]
PUF60 (104349797): poly(U)-binding-splicing factor PUF60 isoform X1 [K12838]
SMNDC1 (104346278): survival of motor neuron-related-splicing factor 30 [K12839]
RBM17 (104340749): splicing factor 45 isoform X1 [K12840]
CHERP (104347022): calcium homeostasis endoplasmic reticulum protein [K12841]
U2SURP (104340541): U2 snRNP-associated SURP motif-containing protein [K12842]
RP9 (104353080): retinitis pigmentosa 9 protein [K19604]
LSM3 (104350923): U6 snRNA-associated Sm-like protein LSm3 [K12622]
LSM4 (104347761): U6 snRNA-associated Sm-like protein LSm4 [K12623]
LSM5 (104340400): U6 snRNA-associated Sm-like protein LSm5 [K12624]
LSM6 (104353119): U6 snRNA-associated Sm-like protein LSm6 [K12625]
LSM7 (104341736): U6 snRNA-associated Sm-like protein LSm7 [K12626]
LSM8 (104342031): LSM8 homolog, U6 small nuclear RNA associated [K12627]
PRPF3 (104339742): U4/U6 small nuclear ribonucleoprotein Prp3 [K12843]
PRPF4 (104344243): U4/U6 small nuclear ribonucleoprotein Prp4 [K12662]
SNU13 (104346624): NHP2-like protein 1 [K12845]
PRPF38A (104340914): pre-mRNA-splicing factor 38A [K12849]
PRPF38B (104349496): pre-mRNA-splicing factor 38B [K12850]
EFTUD2 (104349768): 116 kDa U5 small nuclear ribonucleoprotein component [K12852]
PRPF6 (104340076): pre-mRNA-processing factor 6 [K12855]
PRPF8 (104349104): pre-mRNA-processing-splicing factor 8 [K12856]
CDC5L (104353823): cell division cycle 5-like protein [K12860]
BCAS2 (104340109): pre-mRNA-splicing factor SPF27 [K12861]
PLRG1 (104340547): pleiotropic regulator 1 [K12862]
CWC15 (104343665): spliceosome-associated protein CWC15 homolog [K12863]
CTNNBL1 (104354462): beta-catenin-like protein 1 [K12864]
HSPA8 (104349513): heat shock cognate 71 kDa protein isoform X1 [K03283]
SNW1 (104346367): SNW domain-containing protein 1 [K06063]
SYF2 (104339788): pre-mRNA-splicing factor SYF2 [K12868]
CRNKL1 (104352446): crooked neck-like protein 1 [K12869]
ISY1 (104341809): pre-mRNA-splicing factor ISY1 homolog [K12870]
CCDC12 (104343485): coiled-coil domain-containing protein 12 [K12871]
RBM22 (104340533): pre-mRNA-splicing factor RBM22 [K12872]
BUD31 (104344592): protein BUD31 homolog [K12873]
AQR (104352209): intron-binding protein aquarius [K12874]
EIF4A3 (104346399): eukaryotic initiation factor 4A-III [K13025; EC 5.6.2.7]
MAGOH (104341596): protein mago nashi homolog [K12877]
THOC1 (104344394): THO complex subunit 1 [K12878]
THOC2 (104351503): THO complex subunit 2 [K12879]
THOC3 (104342220): THO complex subunit 3 [K12880]
ALYREF (104349222): THO complex subunit 4 [K12881]
NCBP1 (104353141): nuclear cap-binding protein subunit 1 [K12882]
NCBP2 (104352697): nuclear cap-binding protein subunit 2-like [K12883]
NCBP2 (104341517): nuclear cap-binding protein subunit 2 [K12883]
HNRNPA3 (104348326): heterogeneous nuclear ribonucleoprotein A3 [K12741]
RBMX (104340892): RNA-binding motif protein, X chromosome isoform X1 [K12885]
HNRNPK (104341428): heterogeneous nuclear ribonucleoprotein K [K12886]
HNRNPM (104344385): heterogeneous nuclear ribonucleoprotein M isoform X1 [K12887]
HNRNPU (104354574): LOW QUALITY PROTEIN: heterogeneous nuclear ribonucleoprotein U [K12888]
SRSF2 (104353352): serine/arginine-rich splicing factor 2 [K12891]
SRSF3 (104352359): serine/arginine-rich splicing factor 3 [K12892]
104352832: serine/arginine-rich splicing factor 5-like isoform X1 [K12893]
SRSF6 (104342923): LOW QUALITY PROTEIN: serine/arginine-rich splicing factor 6-like [K12893]
SRSF4 (104343177): serine/arginine-rich splicing factor 4 [K12893]
SRSF5 (104350005): serine/arginine-rich splicing factor 5 isoform X1 [K12893]
SRSF7 (104340875): serine/arginine-rich splicing factor 7 [K12896]
TRA2B (104341906): transformer-2 protein homolog beta isoform X1 [K12897]
TRA2A (104350184): transformer-2 protein homolog alpha [K12897]
SRSF10 (104344066): serine/arginine-rich splicing factor 10 [K12900]
